Methylglyoxal degradation in Bradyrhizobium hipponense

Class: Secondary metabolite metabolism. Proteins placed by automatic annotation (unreviewed entries).

Sub-pathway: (R)-lactate from methylglyoxal
Step 2 of 2: hydroxyacylglutathione hydrolase (EC 3.1.2.6). Genes: gloB (FXV83_18240, A0A5S4YNA1)
  an S-(2-hydroxyacyl)glutathione + H2O = a 2-hydroxy carboxylate + glutathione + H(+) [RHEA:21864]
